Organism: Pseudomonas reidholzensis. Proteins placed by automatic annotation (unreviewed entries).

Other members. Genes: rubA1 (CCOS865_00205, A0A383RMV7)

Pathway: alkane degradation (hydrocarbon metabolism) in Pseudomonas reidholzensis.
